chlorophyll a degradation I

Organism: Zea mays B97
Source: MaizeGDB_E2P2_B97 E2P2 pathway table (computationally predicted pathway/genome database)

Reactions in order:
1. chlorophyll a + H2O => H+ + chlorophyllide a + phytol (EC 3.1.1.14; RXN-7738)
   enzyme: chlorophyllase, encoded by Zm00018ab041060, Zm00018ab050400, Zm00018ab322150
2. chlorophyllide a + 2 H+ => pheophorbide a + Mg2+ (EC 4.99.1.10; RXN-7739)
   no enzyme is linked to this step in the database
3. pheophorbide a + dioxygen + 2 reduced ferredoxin [iron-sulfur] cluster + 2 H+ => epoxypheophorbide a + H2O + 2 oxidized ferredoxin [iron-sulfur] cluster (RXN-17252)
   no enzyme is linked to this step in the database
4. epoxypheophorbide a + H2O => red chlorophyll catabolite (RXN-17253; spontaneous)
5. red chlorophyll catabolite + 2 reduced ferredoxin [iron-sulfur] cluster + 2 H+ => primary fluorescent chlorophyll catabolite + 2 oxidized ferredoxin [iron-sulfur] cluster (EC 1.3.7.12; RXN-7741)
   enzyme: red chlorophyll catabolite reductase, encoded by Zm00018ab029580
6. pheophorbide a + H2O + H+ => pyropheophorbide a + methanol + CO2 (EC 3.1.1.82; 3.1.1.82-RXN)
   enzyme: pheophorbidase, encoded by Zm00018ab180160
   follows step 2

Genes (5): Zm00018ab041060, Zm00018ab050400, Zm00018ab322150, Zm00018ab029580, Zm00018ab180160

Identifier: PWY-5098
Pathway class: Chlorophyll a Degradation
Evidence in the reference record: computational

Summary (from the reference record of this pathway):
General Information: Chlorophyll degradation, corresponding to the loss of green color, is an integral part of leaf senescence and fruit ripening [PMID 16113212, 15012204, 10767575, 12675736]. Chlorophyll degradation occurs in plastids and is divided into early steps which are common to all plants and lead to the production of a colourless, blue-fluorescing intermediate (primary fluorescent chlorophyll catabolite or pFCC) via the formation of a red chlorophyll catabolite (RCC). The final steps of chlorophyll catabolism are species-specific and involve a diversity of modifications of pFCC before the catabolites are finally stored in the vacuole in the form of NCCs [PMID 15012204, 16448336]. NCCs share a common tetrapyrrolic skeleton with an oxygenolytically opened porphyrin macrocycle, with peripheral, species-specific modification at several side chains within different NCCs. The final conversion of modified FCCs to NCCs is a non-enzymatic reaction catalyzed by the acidic vacuolar pH. Enzymatic steps: One of the first step of chlorophyll degradation is dephytylation, or removal of the phytol moiety of the compound. A substantial portion of this phytol remains esterified with fatty acids and with acetic acid, whilst the rest is photooxidatively converted into various isoprenoid compounds. This step is catalyzed by chlorophyllases which have been described in several plants species (for review see [PMID 16448336]) and acts primarily on chlorophyll a. The second enzyme of the pathway, Mg dechelatase, remains elusive. This enzyme catalyzes the release of Mg2+ from chlorophyllide a in exchange from two protons to form pheophorbide a. Since the purification of the protein has been unsuccessful and has led to the detection of a low-molecular-weight compound rather than a protein, the removal of Mg2+ from chlorophyllide a has been postulated to be performed by a 'Mg-dechelating substance', or MCS. It is uncertain whether MCS represents an active cofactor of Mg-dechelatase. The structure of either Mg-dechelatase or MCS remains to be determined [PMID 16448336]. The next two steps are decisive in the loss of green colour. The ring-opening of, and production of the first identifiable colourless product pFCC from pheophorbide a requires two proteins from gerontoplasts membranes and stroma. Opening of the ring through oxygenolysis of pheophorbide a is catalyzed by the membrane-localized, nonheme iron-containing monooxygenase, pheophorbide a oxygenase (PaO) which yields red bilin RCC. This compound is channeled to RCCR which further reduces it to form pFCC. Both enzymes use reduced ferredoxin as immediate electron donor[PMID 15012204].
